Organism: Candidatus Sulfurimonas baltica. Proteins placed by automatic annotation (unreviewed entries).

Sub-pathway: 2-hydroxy-3-oxobutyl phosphate from D-ribulose 5-phosphate
Step 1 of 1: 3,4-dihydroxy-2-butanone-4-phosphate synthase (EC 4.1.99.12). Genes: ribB (HUE88_05020, A0A7S7LYR8)
  D-ribulose 5-phosphate = (2S)-2-hydroxy-3-oxobutyl phosphate + formate + H(+) [RHEA:18457]

Sub-pathway: 5-amino-6-(D-ribitylamino)uracil from GTP
Step 1 of 4: GTP cyclohydrolase II (EC 3.5.4.25). Genes: ribA (HUE88_11145, A0A7S7LUP3)
  GTP + 4 H2O = 2,5-diamino-6-hydroxy-4-(5-phosphoribosylamino)-pyrimidine + formate + 2 phosphate + 3 H(+) [RHEA:23704]

Sub-pathway: riboflavin from 2-hydroxy-3-oxobutyl phosphate and 5-amino-6-(D-ribitylamino)uracil
Step 1 of 2: 6,7-dimethyl-8-ribityllumazine synthase (EC 2.5.1.78). Genes: ribH (HUE88_11055, A0A7S7LUB4)
  (2S)-2-hydroxy-3-oxobutyl phosphate + 5-amino-6-(D-ribitylamino)uracil = 6,7-dimethyl-8-(1-D-ribityl)lumazine + phosphate + 2 H2O + H(+) [RHEA:26152]

Not placed at a step:
Other members. Genes: ribD (HUE88_09025, A0A7S7RMC0)

Pathway: riboflavin biosynthesis (cofactor biosynthesis) in Candidatus Sulfurimonas baltica.
